FoF1-type ATP synthase in Thiomicrospira cyclica ALM1

Genome GCF_000214825.1 (Gammaproteobacteria); 9 of 12 orthologous groups present.

- AtpA, FoF1-type ATP synthase, alpha subunit (COG0056; EC 7.1.2.2): THICY_RS08160 (WP_013836137.1, 513 aa)
  ATP + H2O + 4 H(+)(in) = ADP + phosphate + 5 H(+)(out)
- AtpD, FoF1-type ATP synthase, beta subunit (COG0055; EC 7.1.2.2): THICY_RS08150 (WP_173358421.1, 460 aa)
  ATP + H2O + 4 H(+)(in) = ADP + phosphate + 5 H(+)(out)
- AtpG, FoF1-type ATP synthase, gamma subunit (COG0224; EC 7.1.2.2): THICY_RS08155 (WP_013836136.1, 288 aa)
  ATP + H2O + 4 H(+)(in) = ADP + phosphate + 5 H(+)(out)
- AtpH, FoF1-type ATP synthase, delta subunit (COG0712; EC 7.1.2.2): THICY_RS08165 (WP_013836138.1, 179 aa)
  ATP + H2O + 4 H(+)(in) = ADP + phosphate + 5 H(+)(out)
- AtpC, FoF1-type ATP synthase, epsilon subunit (COG0355; EC 7.1.2.2): THICY_RS08145 (WP_013836134.1, 144 aa)
  ATP + H2O + 4 H(+)(in) = ADP + phosphate + 5 H(+)(out)
- AtpB, FoF1-type ATP synthase, membrane subunit a (COG0356; EC 7.1.2.2): THICY_RS08180 (WP_013836140.1, 271 aa)
  ATP + H2O + 4 H(+)(in) = ADP + phosphate + 5 H(+)(out)
- AtpF, FoF1-type ATP synthase, membrane subunit b or b' (COG0711; EC 7.1.2.2): THICY_RS08170 (WP_013836139.1, 156 aa)
  ATP + H2O + 4 H(+)(in) = ADP + phosphate + 5 H(+)(out)
- AtpE, FoF1-type ATP synthase, membrane subunit c/Archaeal/vacuolar-type H+-ATPase, subunit K (COG0636; EC 7.1.2.2): THICY_RS08175 (WP_006460105.1, 96 aa)
  ATP + H2O + 4 H(+)(in) = ADP + phosphate + 5 H(+)(out)
- AtpZ, FoF1-type ATP synthase AtpZ/Atp1/AtpQ subunit, putative Ca2+/Mg2+ transporter (COG5336; EC 7.1.2.2): THICY_RS08190 (WP_013836142.1, 93 aa)
  ATP + H2O + 4 H(+)(in) = ADP + phosphate + 5 H(+)(out)
Not found in this genome: AtpI (COG3312), Atp1 (COG5756), AtpR (COG5757)
